UMP biosynthesis via de novo pathway in Xenopus laevis

Class: Pyrimidine metabolism. Proteins placed by automatic annotation (unreviewed entries).

Sub-pathway: (S)-dihydroorotate from bicarbonate
Step 2 of 3: aspartate carbamoyltransferase (EC 2.1.3.2); carbamoyl-phosphate synthase (glutamine-hydrolyzing) (EC 6.3.5.5); dihydroorotase (EC 3.5.2.3); carbamoyl-phosphate synthase (ammonia) (EC 6.3.4.16); glutaminase (EC 3.5.1.2). Genes: cad.L (A0A1L8GD17)
  carbamoyl phosphate + L-aspartate = N-carbamoyl-L-aspartate + phosphate + H(+) [RHEA:20013]
  hydrogencarbonate + L-glutamine + 2 ATP + H2O = carbamoyl phosphate + L-glutamate + 2 ADP + phosphate + 2 H(+) [RHEA:18633]
  (S)-dihydroorotate + H2O = N-carbamoyl-L-aspartate + H(+) [RHEA:24296]
  hydrogencarbonate + NH4(+) + 2 ATP = carbamoyl phosphate + 2 ADP + phosphate + 2 H(+) [RHEA:18029]
  L-glutamine + H2O = L-glutamate + NH4(+) [RHEA:15889]

Sub-pathway: orotate from (S)-dihydroorotate (quinone route)
Step 1 of 1: dihydroorotate dehydrogenase (quinone) (EC 1.3.5.2). Genes: dhodh.L (Q4QR42), LOC432093 (Q6IR81)
  (S)-dihydroorotate + a quinone = orotate + a quinol [RHEA:30187]

Sub-pathway: UMP from orotate
Step 2 of 2: orotidine-5'-phosphate decarboxylase (EC 4.1.1.23); orotate phosphoribosyltransferase (EC 2.4.2.10). Genes: umps.L (Q640C3)
  orotidine 5'-phosphate + H(+) = UMP + CO2 [RHEA:11596]
  orotidine 5'-phosphate + diphosphate = orotate + 5-phospho-alpha-D-ribose 1-diphosphate [RHEA:10380]

Not placed at a step:
Other members. Genes: dhodh.L (A0A8J0PUS7), umps.L (A0A8J0Q1B3)
